A KEGG organism pathway
Organism: Candidatus Thioglobus autotrophicus (Prokaryotes > Bacteria > other Gammaproteobacteria > Thioglobus)
The steps and any description are KEGG's general ones. This genome's genes are matched to them by orthology.

Reaction sequence 1
1. Oxaloacetate + Acetyl-CoA <=> Citrate. Citrate + CoA <=> Acetyl-CoA + H2O + Oxaloacetate (R00351, EC 2.3.3.1, 2.3.3.5). Catalysed by citrate synthase: SP60_03870; 2-methylcitrate synthase: SP60_03870, SP60_00890.
2. Citrate <=> Isocitrate. Citrate <=> cis-Aconitate + H2O (R01325, EC 4.2.1.3). Catalysed by aconitate hydratase 2 / 2-methylisocitrate dehydratase: SP60_03270. Then: Isocitrate <=> cis-Aconitate + H2O (R01900, EC 4.2.1.3). Catalysed by aconitate hydratase 2 / 2-methylisocitrate dehydratase: SP60_03270. Alternatively: Citrate <=> Isocitrate (R01324, EC 4.2.1.3). Catalysed by aconitate hydratase 2 / 2-methylisocitrate dehydratase: SP60_03270.
3. Isocitrate => 2-Oxoglutarate. Isocitrate + NADP+ <=> Oxalosuccinate + NADPH + H+ (R01899, EC 1.1.1.42). Catalysed by isocitrate dehydrogenase: SP60_00740. Then: Oxalosuccinate <=> 2-Oxoglutarate + CO2 (R00268, EC 1.1.1.42). Catalysed by isocitrate dehydrogenase: SP60_00740. Alternatively: Isocitrate + NADP+ <=> 2-Oxoglutarate + CO2 + NADPH + H+ (R00267, EC 1.1.1.42). Catalysed by isocitrate dehydrogenase: SP60_00740.

Reaction sequence 2
1. Pyruvate + Thiamin diphosphate => 2-(alpha-Hydroxyethyl)thiamine diphosphate. Pyruvate + Thiamin diphosphate <=> 2-(alpha-Hydroxyethyl)thiamine diphosphate + CO2 (R00014, EC 1.2.4.1). Catalysed by pyruvate dehydrogenase E1 component: aceE (SP60_00440).
2. 2-(alpha-Hydroxyethyl)thiamine diphosphate + Enzyme N6-(lipoyl)lysine <=> [Dihydrolipoyllysine-residue acetyltransferase] S-acetyldihydrolipoyllysine + Thiamin diphosphate (R03270, EC 1.2.4.1). Catalysed by pyruvate dehydrogenase E1 component: aceE.
3. [Dihydrolipoyllysine-residue acetyltransferase] S-acetyldihydrolipoyllysine <=> Acetyl-CoA + Enzyme N6-(dihydrolipoyl)lysine. Acetyl-CoA + Enzyme N6-(dihydrolipoyl)lysine <=> CoA + [Dihydrolipoyllysine-residue acetyltransferase] S-acetyldihydrolipoyllysine (R02569, EC 2.3.1.12). Catalysed by pyruvate dehydrogenase E2 component (dihydrolipoyllysine-residue acetyltransferase): SP60_03100.
* Alternative to steps 1-3: Pyruvate => Acetyl-CoA. Pyruvate + CoA + NAD+ <=> Acetyl-CoA + CO2 + NADH + H+ (R00209, EC 1.2.1.104). Catalysed by pyruvate dehydrogenase E1 component: aceE; dihydrolipoyl dehydrogenase: SP60_03105; pyruvate dehydrogenase E2 component (dihydrolipoyllysine-residue acetyltransferase): SP60_03100.
4. Enzyme N6-(dihydrolipoyl)lysine <=> Enzyme N6-(lipoyl)lysine. Enzyme N6-(dihydrolipoyl)lysine + NAD+ <=> Enzyme N6-(lipoyl)lysine + NADH + H+ (R07618, EC 1.8.1.4). Catalysed by dihydrolipoyl dehydrogenase: SP60_03105.

Reaction sequence 3 (genes listed for only part of it)
1. Acetyl-CoA + Oxaloacetate <=> Citrate. Reaction R00351 (SP60_03870, SP60_00890), as in step 1 of reaction sequence 1.
2. Citrate <=> Isocitrate. Reaction R01325 (SP60_03270), as in step 2 of reaction sequence 1. Then: Reaction R01900 (SP60_03270), as in step 2 of reaction sequence 1. Alternatively: Reaction R01324 (SP60_03270), as in step 2 of reaction sequence 1.
3. Isocitrate => 2-Oxoglutarate. Reaction R01899 (SP60_00740), as in step 3 of reaction sequence 1. Then: Reaction R00268 (SP60_00740), as in step 3 of reaction sequence 1. Alternatively: Reaction R00267 (SP60_00740), as in step 3 of reaction sequence 1.
4. 2-Oxoglutarate + Enzyme N6-(lipoyl)lysine => [Dihydrolipoyllysine-residue succinyltransferase] S-succinyldihydrolipoyllysine. Reaction R00621 then R03316 or R01700. No gene is listed for this step.
5. [Dihydrolipoyllysine-residue succinyltransferase] S-succinyldihydrolipoyllysine <=> Succinyl-CoA + Enzyme N6-(dihydrolipoyl)lysine. Reaction R02570. No gene is listed for this step.
6. Enzyme N6-(dihydrolipoyl)lysine <=> Enzyme N6-(lipoyl)lysine. Reaction R07618 (SP60_03105), as in step 4 of reaction sequence 2.
7. Succinyl-CoA <=> Succinate. ATP + Succinate + CoA <=> ADP + Orthophosphate + Succinyl-CoA (R00405, EC 6.2.1.5). Catalysed by succinyl-CoA synthetase alpha subunit: SP60_05115; succinyl-CoA synthetase beta subunit: sucC (SP60_05120).
8. Succinate <=> Fumarate. Quinone + Succinate <=> Hydroquinone + Fumarate (R02164, EC 1.3.5.1). Catalysed by succinate dehydrogenase flavoprotein subunit: sdhA (SP60_05960); succinate dehydrogenase iron-sulfur subunit: SP60_05965; succinate dehydrogenase cytochrome b subunit: SP60_05955.
9. Fumarate <=> (S)-Malate. (S)-Malate <=> Fumarate + H2O (R01082, EC 4.2.1.2). Catalysed by fumarate hydratase, class I: SP60_06140.
10. (S)-Malate => Oxaloacetate. Reaction R00342 or R00361. No gene is listed for this step.

Compounds on the reference map, across all species
Pyruvate; Acetyl-CoA; 2-Oxoglutarate; Oxaloacetate; Succinate; Thiamin diphosphate; Phosphoenolpyruvate; Succinyl-CoA; Fumarate; (S)-Malate; Citrate; Isocitrate; cis-Aconitate; 2-(alpha-Hydroxyethyl)thiamine diphosphate; Oxalosuccinate; 3-Carboxy-1-hydroxypropyl-ThPP; Enzyme N6-(lipoyl)lysine; Enzyme N6-(dihydrolipoyl)lysine; [Dihydrolipoyllysine-residue succinyltransferase] S-succinyldihydrolipoyllysine; [Dihydrolipoyllysine-residue acetyltransferase] S-acetyldihydrolipoyllysine

The pathway described above: Citrate cycle (TCA cycle) - Candidatus Thioglobus autotrophicus
KEGG pathway tho00020
Class: Metabolism > Carbohydrate metabolism

The citrate cycle (TCA cycle, Krebs cycle) is an important aerobic pathway for the final steps of the oxidation of carbohydrates and fatty acids. The cycle starts with acetyl-CoA, the activated form of acetate, derived from glycolysis and pyruvate oxidation for carbohydrates and from beta oxidation of fatty acids. The two-carbon acetyl group in acetyl-CoA is transferred to the four-carbon compound of oxaloacetate to form the six-carbon compound of citrate. In a series of reactions two carbons in citrate are oxidized to CO2 and the reaction pathway supplies NADH for use in the oxidative phosphorylation and other metabolic processes. The pathway also supplies important precursor metabolites including 2-oxoglutarate. At the end of the cycle the remaining four-carbon part is transformed back to oxaloacetate. According to the genome sequence data, many organisms seem to lack genes for the full cycle, but contain genes for specific segments.

Modules complete in this genome
* Citrate cycle, first carbon oxidation, oxaloacetate => 2-oxoglutarate (M00010)
* Pyruvate oxidation, pyruvate => acetyl-CoA (M00307)

Related pathways
* Glycolysis / Gluconeogenesis; Ascorbate and aldarate metabolism; Fatty acid biosynthesis; Oxidative phosphorylation; Arginine biosynthesis; Alanine, aspartate and glutamate metabolism; Valine, leucine and isoleucine degradation; Tyrosine metabolism; D-Amino acid metabolism; Glyoxylate and dicarboxylate metabolism
